Organism: Glycine max
Source: MapMan bin assignment (PLAZA 5.0)

Genes assigned to this bin (6):
- Glyma.11G151706
- LOC100306064 (40S ribosomal protein S23)
- LOC100500013 (40S ribosomal protein S23)
- LOC100776345 (40S ribosomal protein S23-like)
- LOC100787234 (40S ribosomal protein S23)
- LOC100796694 (40S ribosomal protein S23)

MapMan bin: Protein biosynthesis > ribosome biogenesis > small ribosomal subunit (SSU) > SSU proteome > component RPS23
Identifier: 17.1.3.1.24
Parent bin: Protein biosynthesis > ribosome biogenesis > small ribosomal subunit (SSU) > SSU proteome
